Organism: Eubacterium callanderi KIST612, genome GCF_000152245.2 (Clostridia); 10 of 16 orthologous groups of one pathway present.

- RsmA, 16S rRNA A1518 and A1519 N6-dimethyltransferase RsmA/KsgA/DIM1 (COG0030; EC 2.1.1.182): ELI_RS01605 (WP_013378706.1, 285 aa)
  adenosine(1518)/adenosine(1519) in 16S rRNA + 4 S-adenosyl-L-methionine = N(6)-dimethyladenosine(1518)/N(6)-dimethyladenosine(1519) in 16S rRNA + 4 S-adenosyl-L-homocysteine + 4 H(+)
- RsmB, 16S rRNA C967 or C1407 C5-methylase, RsmB/RsmF family (COG0144; EC 2.1.1.176): ELI_RS02290 (WP_013378858.1, 462 aa), ELI_RS14900 (WP_013381598.1, 441 aa)
  cytidine(967) in 16S rRNA + S-adenosyl-L-methionine = 5-methylcytidine(967) in 16S rRNA + S-adenosyl-L-homocysteine + H(+)
- RsmD, 16S rRNA G966 N2-methylase RsmD (COG0742; EC 2.1.1.171): ELI_RS14850 (WP_013381588.1, 189 aa)
  guanosine(966) in 16S rRNA + S-adenosyl-L-methionine = N(2)-methylguanosine(966) in 16S rRNA + S-adenosyl-L-homocysteine + H(+)
- RsmE, 16S rRNA U1498 N3-methylase RsmE (COG1385; EC 2.1.1.193): ELI_RS03990 (WP_013379242.1, 245 aa)
  uridine(1498) in 16S rRNA + S-adenosyl-L-methionine = N(3)-methyluridine(1498) in 16S rRNA + S-adenosyl-L-homocysteine + H(+)
- RsmG, 16S rRNA G527 N7-methylase RsmG (COG0357; EC 2.1.1.170): ELI_RS20420 (WP_013382834.1, 239 aa)
  guanosine(527) in 16S rRNA + S-adenosyl-L-methionine = N(7)-methylguanosine(527) in 16S rRNA + S-adenosyl-L-homocysteine
- RmsH, 16S rRNA C1402 N4-methylase RsmH (COG0275; EC 2.1.1.199): ELI_RS11095 (WP_013380836.1, 311 aa)
  cytidine(1402) in 16S rRNA + S-adenosyl-L-methionine = N(4)-methylcytidine(1402) in 16S rRNA + S-adenosyl-L-homocysteine + H(+)
- RsmI, 16S rRNA C1402 (ribose-2'-O) methylase RsmI (COG0313; EC 2.1.1.198): ELI_RS20320 (WP_013382813.1, 276 aa)
  cytidine(1402) in 16S rRNA + S-adenosyl-L-methionine = 2'-O-methylcytidine(1402) in 16S rRNA + S-adenosyl-L-homocysteine + H(+)
- RimM, 16S rRNA maturation factor RimM (COG0806): ELI_RS12650 (WP_081474230.1, 172 aa)
- RsuA, 16S rRNA U516 or 23S rRNA U2605 pseudouridylate synthase RsuA (COG1187; EC 5.4.99.19): ELI_RS10995 (WP_013380816.1, 241 aa)
  uridine(516) in 16S rRNA = pseudouridine(516) in 16S rRNA
- YbeY, 16S rRNA maturation RNase YbeY (COG0319): ELI_RS12500 (WP_123876143.1, 152 aa)
Not found in this genome: RsmC (COG2813), IMP4 (COG2136), Nop10 (COG2260), Tsr3 (COG2042), GAR1 (COG3277), RlmE (COG0293)

Pathway or system: 16S rRNA modification.
